# Neuroactive ligand-receptor interaction - Phalacrocorax carbo (great cormorant)
KEGG pathway pcao04080
Organism: Phalacrocorax carbo (great cormorant) (Eukaryotes > Animals > Birds > other Neoaves)
Derived from the reference map by orthology, which does not show that the pathway is active here.
Class: Environmental Information Processing > Signaling molecules and interaction

[Interactions and regulation (reference wiring, genes placed by orthology)]
  Acetylcholine activates CHRM2 group (CHRM2, CHRM3, CHRM4, CHRM5).
  L-Adrenaline/L-Noradrenaline activates ADRA1A group (ADRA1A, ADRA1B, ADRA2A, ADRA2C, ADRB2).
  Dopamine activates DRD1 group (DRD1, DRD2, DRD3, DRD5, 104043127 [DRD5]).
  GHRL activates GHSR/104052927 [GHSR].
  F2 group (F2, PLG, 104051201 [PRSS1_2_3], 104044644 [PLG], 104048109 [CTSG], 104039811 [GZMA]) activates F2R group (F2R, F2RL1, F2RL2, F2RL3).
  UTS2/UTS2B activates UTS2R/104045908 [UTS2R].
  Anandamide/2-Arachidonoylglycerol activates CNR1/CNR2.
  2-Acetyl-1-alkyl-sn-glycero-3-phosphocholine activates PTAFR.
  CALCB/IAPP activates CALCR/CALCRL.
  UCN3 activates CRHR1/CRHR2.
  Calcitonin activates CALCR/CALCRL.
  LYPD6/LYPD6B activates CHRNA1 group (CHRNA1, CHRNA3, CHRNA4, CHRNA5, CHRNA6, CHRFAM7A, CHRNA9, CHRNB3, CHRNB4, CHRNG, 104048075 [CHRNA7]).
  N-Acetylaspartylglutamate activates GRIN1/GRIN2B/104050179 [GRIN2A].
  4-Aminobutanoate activates GABRA1 group (GABRA1, GABRA6, GABRA3, GABRA5, GABRA4, GABRA2, GABRB3, GABRB1, GABRD, GABRG2, GABRG1, GABRP, GABRR3, GABRR2, 104049048 [GABRE], 104051281 [GABRG], 104046829 [GABRP], 104044324 [GABRR], 104042409 [GABRQ]).
  Acetylcholine activates CHRNA1 group.
  Serotonin activates HTR1F group (HTR1F, HTR1E, HTR1D, HTR1B, HTR2B, HTR2A, HTR2C, HTR4, HTR5A, HTR7, 104041383 [HTR7]).
  Histamine activates HRH1 group (HRH1, HRH2, HRH3, 104040676 [HRH2], 104042585 [HRH3], 104042586 [HRH3]).
  Tyramine/Tryptamine/Octopamine activates 104041957 [TAAR]/104049880 [TAAR].
  NMU activates NMUR1/NMUR2.
  NPVF activates NPFFR1/NPFFR2.
  PRLH activates PRLHR/104045519 [PRLHR].
  PMCH activates MCHR1.
  GNRH1 activates 104045526 [GNRHR].
  TRH activates TRHR/104040070 [TRHR].
  GCG/104041754 [GCG] activates GLP1R/GLP2R.
  ATP/UTP/ADP activates P2RX1/P2RX4/P2RX5.
  L-Glutamate activates GRIA1 group (GRIA1, GRIA2, GRIA3, GRIA4, GRIK1, GRIK4, GRIN1, GRIN2B, 104050179 [GRIN2A]).
  L-Aspartate activates GRIA1 group.
  L-Cysteate activates GRIA1 group.
  L-Homocysteic acid activates GRIA1 group.
  AGT activates AGTR1/AGTR2.
  NPS activates NPSR1.
  FSHB/CGA activates FSHR.
  CGA activates LHCGR.
  TSHB/CGA activates TSHR.
  GPHB5 activates TSHR.
  Melatonin activates GPR50/MTNR1A/MTNR1B.
  1-Acyl-sn-glycerol 3-phosphate activates LPAR4/LPAR2/LPAR3.
  PTH activates 104042720 [PTH1R].
  Glycine activates GLRA1 group (GLRA1, GLRA2, GLRA3, GLRB).
  beta-Alanine activates GLRA1 group.
  Taurine activates GLRA1 group.
  N-Arachidonyldopamine activates TRPV1.
  GRP activates NMBR/GRPR/BRS3.
  KNG1 activates BDKRB1/BDKRB2.
  C3 activates C3AR1.
  Bombesin activates NMBR/GRPR/BRS3.
  PENK activates OPRD1 group (OPRD1, OPRK1, OPRM1, OPRL1).
  Morphine activates OPRD1 group.
  Endomorphin-1/Endomorphin-2 activates OPRD1 group.
  Prostaglandin E2 activates PTGER2 group (PTGER2, PTGER3, PTGER4, 104043619 [PTGER4]).
  Sphingosine 1-phosphate/Sphinganine 1-phosphate activates S1PR1 group (S1PR1, S1PR3, S1PR2, S1PR4).
  Leukotriene B4 activates 104039844 [LTB4R1].
  VIP activates VIPR2/104042938 [VIPR1]/104053541 [VIPR1].
  N-Oleoyldopamine activates TRPV1.
  Anandamide activates TRPV1.
  Porphyrin activates TSPO/APOBEC2.
  Palmitoylethanolamide activates TRPV1.
  CCK activates CCKAR.
  SST/CORT activates SSTR1 group (SSTR1, SSTR2, SSTR3, SSTR5).
  Prostaglandin F2alpha activates PTGFR.
  Thromboxane A2 activates TBXA2R.
  AGT activates MAS1.
  INSL5 activates RXFP1/RXFP3.
  L-Glutamate/L-Aspartate/L-Cysteate activates GRM1/GRM2/GRM3.
  GH1 activates GHR.
  Cortisol activates 104041953 [NR3C1].
  Triiodothyronine/Thyroxine activates THRB.
  EDN1/EDN2 activates EDNRA/EDNRB/104050789 [EDNRB].
  GAL activates GALR1 group (GALR1, GALR2, GALR3, 104046897 [GALR1], 104040607 [GALR2]).
  Adenosine activates ADORA1 group (ADORA1, ADORA2A, ADORA3, 104049802 [ADORA2B], 104053159 [ADORA3]).
  ATP/UTP/ADP activates P2RY2 group (P2RY2, P2RY1, P2RY4, P2RY6, LPAR6, P2RY10, LPAR4, P2RY14, P2RY8, P2RY13, 104042934 [P2RY1], 104046796 [LPAR6], 104045163 [P2RY10], 104043250 [CXCR8], 104043252 [CXCR8], 104043253 [CXCR8]).
  Leukotriene C4/Leukotriene D4/Leukotriene E4 activates CYSLTR1/CYSLTR2.
  PRL activates PRLR/104043862 [PRLR].
  Progesterone activates PGRMC2.
  Progesterone activates the complex of PGRMC2 + TMEM97.

[Genes]
  CHRM2 (104043821): muscarinic acetylcholine receptor M2 [K04130]
  CHRM3 (104047684): muscarinic acetylcholine receptor M3 [K04131]
  CHRM4 (104046364): LOW QUALITY PROTEIN: muscarinic acetylcholine receptor M4-like [K04132]
  CHRM5 (104044094): muscarinic acetylcholine receptor M5 [K04133]
  ADRA1A (104052601): alpha-1A adrenergic receptor [K04135]
  ADRA1B (104052775): alpha-1B adrenergic receptor-like [K04136]
  ADRA2A (104051855): alpha-2A adrenergic receptor [K04138]
  ADRA2C (104046695): alpha-2C adrenergic receptor [K04140]
  ADRB2 (104041271): beta-2 adrenergic receptor [K04142]
  DRD1 (104042459): D(1A) dopamine receptor [K04144]
  DRD2 (104052254): D(2) dopamine receptor isoform X1 [K04145]
  DRD3 (104047537): D(3) dopamine receptor-like isoform X1 [K04146]
  104043127: D(1) dopamine receptor-like [K05840]
  DRD5 (104053598): D(1B) dopamine receptor-like [K05840]
  HRH1 (104046187): histamine H1 receptor [K04149]
  104040676: histamine H2 receptor-like [K04150]
  HRH2 (104042152): LOW QUALITY PROTEIN: histamine H2 receptor-like [K04150]
  HRH3 (104039558): histamine H3 receptor-like [K04151]
  104042585: histamine H3 receptor-like [K04151]
  104042586: histamine H3 receptor-like [K04151]
  HRH3 (104046558): LOW QUALITY PROTEIN: histamine H3 receptor [K04151]
  HTR1F (104039870): 5-hydroxytryptamine receptor 1F [K04153]
  HTR1E (104041991): 5-hydroxytryptamine receptor 1E [K04153]
  HTR1D (104050391): 5-hydroxytryptamine receptor 1D [K04153]
  HTR1B (104053189): 5-hydroxytryptamine receptor 1B [K04153]
  HTR2B (104041683): 5-hydroxytryptamine receptor 2B [K04157]
  HTR2A (104044295): 5-hydroxytryptamine receptor 2A [K04157]
  HTR2C (104046495): 5-hydroxytryptamine receptor 2C isoform X1 [K04157]
  HTR4 (104044752): 5-hydroxytryptamine receptor 4 [K04160]
  HTR5A (104051253): 5-hydroxytryptamine receptor 5A [K04161]
  104041383: 5-hydroxytryptamine receptor 7-like [K04163]
  HTR7 (104048685): 5-hydroxytryptamine receptor 7-like [K04163]
  104041957: trace amine-associated receptor 1-like [K05051]
  104049880: LOW QUALITY PROTEIN: trace amine-associated receptor 2-like [K05051]
  AGT (104041862): angiotensinogen [K09821]
  AGTR1 (104048285): type-1 angiotensin II receptor [K04166]
  AGTR2 (104049523): type-2 angiotensin II receptor [K04167]
  GRP (104050175): gastrin-releasing peptide [K05224]
  NMBR (104045538): neuromedin-B receptor [K04168]
  GRPR (104043256): gastrin-releasing peptide receptor [K04169]
  BRS3 (104043854): bombesin receptor subtype-3 [K04170]
  KNG1 (104040634): kininogen-1 [K03898]
  BDKRB1 (104044290): B1 bradykinin receptor [K03915]
  BDKRB2 (104044714): B2 bradykinin receptor [K03916]
  C3 (104047284): LOW QUALITY PROTEIN: complement C3 [K03990]
  C3AR1 (104048588): C3a anaphylatoxin chemotactic receptor-like [K04009]
  C5 (104041648): complement C5 [K03994]
  CCK (104040679): cholecystokinin [K05226]
  CCKAR (104042993): cholecystokinin receptor type A [K04194]
  EDN1 (104049773): endothelin-1 [K16366]
  EDN2 (104050117): endothelin-2-like [K16367]
  EDNRA (104045332): endothelin-1 receptor [K04197]
  EDNRB (104050454): LOW QUALITY PROTEIN: endothelin B receptor-like [K04198]
  104050789: endothelin B receptor-like [K04198]
  GAL (104040697): galanin peptides isoform X1 [K05244]
  GALR1 (104044075): galanin receptor type 1 [K04230]
  104046897: LOW QUALITY PROTEIN: galanin receptor type 1-like [K04230]
  104040607: galanin receptor type 2-like [K04231]
  GALR2 (104047751): galanin receptor type 2-like [K04231]
  GALR3 (104040640): galanin receptor type 2-like [K04232]
  GHRL (104040572): appetite-regulating hormone [K05254]
  GHSR (104040549): growth hormone secretagogue receptor type 1 [K04284]
  104052927: growth hormone secretagogue receptor type 1-like [K04284]
  MC2R (104050430): LOW QUALITY PROTEIN: adrenocorticotropic hormone receptor [K04200]
  MC3R (104040420): melanocortin receptor 3 [K04201]
  MC4R (104041189): melanocortin receptor 4 [K04202]
  MC5R (104040806): melanocortin receptor 5 [K04203]
  NMU (104053583): neuromedin-S [K05249]
  NMUR1 (104046835): neuromedin-U receptor 1 [K05052]
  NMUR2 (104047883): neuromedin-U receptor 2 [K05053]
  NPVF (104043792): pro-FMRFamide-related neuropeptide VF [K25692]
  NPFFR1 (104050331): neuropeptide FF receptor 1 [K04240]
  NPFFR2 (104039390): neuropeptide FF receptor 2 [K08375]
  NPS (104045131): neuropeptide S [K25691]
  NPSR1 (104048279): neuropeptide S receptor [K08376]
  NPY1R (104053566): neuropeptide Y receptor type 1 [K04204]
  104041374: neuropeptide Y receptor type 2-like [K04205]
  NPY2R (104042748): neuropeptide Y receptor type 2 [K04205]
  NPY4R2 (104047305): LOW QUALITY PROTEIN: neuropeptide Y receptor type 4-like [K04206]
  NPY5R (104047456): neuropeptide Y receptor type 5 [K04207]
  104050755: neuropeptide Y receptor type 6-like [K04208]
  104043373: probable G-protein coupled receptor 83 [K04210]
  GPR83 (104047847): probable G-protein coupled receptor 83 [K04210]
  104048745: probable G-protein coupled receptor 83 [K04210]
  NPBWR1 (104050931): LOW QUALITY PROTEIN: neuropeptides B/W receptor type 1-like [K05268]
  NPBWR2 (104047494): neuropeptides B/W receptor type 2-like [K08377]
  NTS (104051776): neurotensin/neuromedin N [K05235]
  PENK (104050041): proenkephalin-A [K18832]
  OPRD1 (104046693): LOW QUALITY PROTEIN: delta-type opioid receptor-like [K04213]
  OPRK1 (104047812): kappa-type opioid receptor [K04214]
  OPRM1 (104051332): mu-type opioid receptor [K04215]
  OPRL1 (104047493): nociceptin receptor [K04216]
  OGFRL1 (104045739): opioid growth factor receptor-like protein 1 [K27951]
  OGFR (104048850): LOW QUALITY PROTEIN: opioid growth factor receptor [K27951]
  QRFPR (104042880): pyroglutamylated RFamide peptide receptor [K08378]
  HCRTR2 (104039992): orexin receptor type 2-like [K04239]
  OXTR (104045412): LOW QUALITY PROTEIN: mesotocin receptor-like [K04229]
  SST (104040951): somatostatin [K05237]
  CORT (104041153): somatostatin-2-like [K05238]
  SSTR1 (104040034): somatostatin receptor type 1 [K04217]
  SSTR2 (104045471): somatostatin receptor type 2 [K04218]
  SSTR3 (104045855): somatostatin receptor type 3 [K04219]
  SSTR5 (104047833): somatostatin receptor type 5 [K04221]
  104046666: substance-P receptor-like [K04222]
  TACR2 (104042147): substance-K receptor [K04223]
  TACR3 (104046476): neuromedin-K receptor [K04224]
  UTS2 (104045453): urotensin-2 [K05248]
  UTS2B (104053215): urotensin-2B [K24267]
  104045908: urotensin-2 receptor-like [K04241]
  UTS2R (104053835): urotensin-2 receptor [K04241]
  AVPR1B (104050242): vasopressin V1b receptor-like [K04227]
  104046167: [Arg8]-vasotocin receptor-like [K04228]
  F2 (104049155): prothrombin [K01313; EC 3.4.21.5]
  104048109: LOW QUALITY PROTEIN: mast cell protease 1A-like [K01319; EC 3.4.21.20]
  104039811: LOW QUALITY PROTEIN: granzyme A-like [K01352; EC 3.4.21.78]
  104044644: plasminogen-like [K01315; EC 3.4.21.7]
  PLG (104046128): plasminogen [K01315; EC 3.4.21.7]
  104051201: trypsin I-P1-like [K01312; EC 3.4.21.4]
  F2R (104053239): proteinase-activated receptor 1 [K03914]
  F2RL1 (104048231): proteinase-activated receptor 2 [K04234]
  F2RL2 (104045655): proteinase-activated receptor 3 [K04235]
  F2RL3 (104047328): proteinase-activated receptor 4 [K04236]
  PRLH (104047545): prolactin-releasing peptide [K05269]
  104045519: prolactin-releasing peptide receptor-like [K04314]
  PRLHR (104049557): prolactin-releasing peptide receptor [K04314]
  PMCH (104045547): pro-MCH [K05229]
  MCHR1 (104042785): melanin-concentrating hormone receptor 1 [K04320]
  FSHB (104044019): follitropin subunit beta [K05250]
  CGA (104050176): glycoprotein hormones alpha chain [K08522]
  FSHR (104042522): follicle-stimulating hormone receptor [K04247]
  LHCGR (104045539): lutropin-choriogonadotropic hormone receptor [K04248]
  TSHB (104042921): thyrotropin subunit beta [K05251]
  GPHB5 (104053938): glycoprotein hormone beta-5 [K25484]
  TSHR (104053738): thyrotropin receptor [K04249]
  PTGER2 (104052540): LOW QUALITY PROTEIN: prostaglandin E2 receptor EP2 subtype-like [K04259]
  PTGER3 (104048494): prostaglandin E2 receptor EP3 subtype [K04260]
  PTGER4 (104040807): prostaglandin E2 receptor EP4 subtype-like [K04261]
  104043619: prostaglandin E2 receptor EP4 subtype-like [K04261]
  PTGFR (104051900): prostaglandin F2-alpha receptor isoform X1 [K04262]
  TBXA2R (104050161): LOW QUALITY PROTEIN: thromboxane A2 receptor [K04264]
  ADORA1 (104042760): adenosine receptor A1 [K04265]
  ADORA2A (104045781): adenosine receptor A2a [K04266]
  104049802: adenosine receptor A2b-like [K04267]
  ADORA3 (104040000): adenosine receptor A3 [K04268]
  104053159: adenosine receptor A3-like [K04268]
  P2RY2 (104050327): P2Y purinoceptor 2 [K04269]
  104042934: P2Y purinoceptor 1-like [K04270]
  P2RY1 (104053077): P2Y purinoceptor 1 [K04270]
  P2RY4 (104043658): P2Y purinoceptor 4 [K04271]
  P2RY6 (104041191): P2Y purinoceptor 6 [K04272]
  104046796: lysophosphatidic acid receptor 6-like [K04273]
  LPAR6 (104053327): lysophosphatidic acid receptor 6 [K04273]
  104045163: putative P2Y purinoceptor 10 [K04274]
  P2RY10 (104045165): putative P2Y purinoceptor 10 [K04274]
  P2RY14 (104048849): P2Y purinoceptor 14 [K04299]
  P2RY8 (104041369): P2Y purinoceptor 8 [K08386]
  P2RY13 (104048848): P2Y purinoceptor 13 [K08388]
  104043250: G-protein coupled receptor 35-like [K04276]
  104043252: G-protein coupled receptor 35-like [K04276]
  104043253: G-protein coupled receptor 35-like [K04276]
  CNR1 (104048167): cannabinoid receptor 1 isoform X1 [K04277]
  CNR2 (104047103): cannabinoid receptor 2 [K04278]
  PTAFR (104043481): platelet-activating factor receptor [K04279]
  GNRH1 (104048636): progonadoliberin-1 [K05252]
  104045526: gonadotropin-releasing hormone II receptor-like [K04280]
  TRH (104050734): thyrotropin releasing hormone [K05253]
  104040070: thyrotropin-releasing hormone receptor-like [K04282]
  TRHR (104046551): thyrotropin-releasing hormone receptor [K04282]
  GPR50 (104045342): melatonin receptor type 1C-like [K04285]
  MTNR1A (104047760): melatonin receptor type 1A [K04285]
  MTNR1B (104043169): melatonin receptor type 1B [K04286]
  LPAR2 (104046592): lysophosphatidic acid receptor 2 [K04291]
  LPAR3 (104049750): lysophosphatidic acid receptor 3 [K04294]
  LPAR4 (104045164): lysophosphatidic acid receptor 4 [K04275]
  S1PR1 (104043600): sphingosine 1-phosphate receptor 1 [K04288]
  S1PR2 (104045284): LOW QUALITY PROTEIN: sphingosine 1-phosphate receptor 2 [K04292]
  S1PR3 (104045337): sphingosine 1-phosphate receptor 3 [K04290]
  S1PR4 (104048108): sphingosine 1-phosphate receptor 4 [K04293]
  104039844: leukotriene B4 receptor 1-like [K04296]
  MAS1 (104051429): proto-oncogene Mas [K04303]
  INSL5 (104040808): insulin-like peptide INSL5 [K22001]
  RXFP1 (104042620): relaxin receptor 1 [K04306]
  RXFP3 (104043188): LOW QUALITY PROTEIN: relaxin-3 receptor 1 [K08397]
  CYSLTR1 (104053378): cysteinyl leukotriene receptor 1 [K04322]
  CYSLTR2 (104050279): cysteinyl leukotriene receptor 2 [K04323]
  CALCB (104040785): calcitonin [K12332]
  IAPP (104048428): islet amyloid polypeptide [K08039]
  CALCR (104050111): calcitonin receptor [K04576]
  CALCRL (104042021): calcitonin gene-related peptide type 1 receptor [K04577]
  UCN3 (104044156): urocortin-3 [K05257]
  CRHR1 (104045396): corticotropin-releasing factor receptor 1 [K04578]
  CRHR2 (104052477): corticotropin-releasing factor receptor 2 [K04579]
  GIP (104045568): gastric inhibitory polypeptide [K05258]
  GCG (104041305): glucagon [K05259]
  104041754: exendin-3-like [K05259]
  GLP1R (104044335): glucagon-like peptide 1 receptor [K04581]
  GLP2R (104042990): glucagon-like peptide 2 receptor [K04582]
  GHRHR (104039366): growth hormone-releasing hormone receptor [K04584]
  PTH (104048697): parathyroid hormone [K05261]
  104042720: LOW QUALITY PROTEIN: parathyroid hormone/parathyroid hormone-related peptide receptor-like [K04585]
  SCTR (104048396): secretin receptor [K04588]
  VIP (104048309): VIP peptides [K05264]
  104042938: vasoactive intestinal polypeptide receptor 1-like [K04589]
  104053541: vasoactive intestinal polypeptide receptor-like [K04589]
  VIPR2 (104045937): LOW QUALITY PROTEIN: vasoactive intestinal polypeptide receptor 2 [K04590]
  GRM1 (104041151): metabotropic glutamate receptor 1 [K04603]
  GRM2 (104052095): LOW QUALITY PROTEIN: metabotropic glutamate receptor 2-like [K04605]
  GRM3 (104043969): metabotropic glutamate receptor 3 [K04606]
  GRIN1 (104046264): glutamate receptor ionotropic, NMDA 1 [K05208]
  104050179: glutamate receptor ionotropic, NMDA 2A-like [K05209]
  GRIN2B (104050197): glutamate receptor ionotropic, NMDA 2B [K05210]
  GABRA1 (104046111): gamma-aminobutyric acid receptor subunit alpha-1 [K05175]
  GABRA6 (104046504): gamma-aminobutyric acid receptor subunit alpha-6 [K05175]
  GABRA3 (104047369): gamma-aminobutyric acid receptor subunit alpha-3 [K05175]
  GABRA5 (104047622): gamma-aminobutyric acid receptor subunit alpha-5 [K05175]
  GABRA4 (104051012): gamma-aminobutyric acid receptor subunit alpha-4 [K05175]
  GABRA2 (104052450): gamma-aminobutyric acid receptor subunit alpha-2 [K05175]
  GABRB3 (104047428): gamma-aminobutyric acid receptor subunit beta-3 [K05181]
  GABRB1 (104051125): gamma-aminobutyric acid receptor subunit beta-1 [K05181]
  GABRD (104041109): gamma-aminobutyric acid receptor subunit delta isoform X1 [K05184]
  104049048: gamma-aminobutyric acid receptor subunit gamma-4 [K05185]
  GABRG2 (104046515): gamma-aminobutyric acid receptor subunit gamma-2 [K05186]
  104051281: gamma-aminobutyric acid receptor subunit gamma-3 [K05186]
  GABRG1 (104052257): gamma-aminobutyric acid receptor subunit gamma-1 [K05186]
  GABRP (104040152): gamma-aminobutyric acid receptor subunit pi isoform X1 [K05189]
  104046829: gamma-aminobutyric acid receptor subunit pi-like [K05189]
  104044324: gamma-aminobutyric acid receptor subunit rho-1 [K05190]
  GABRR3 (104047129): gamma-aminobutyric acid receptor subunit rho-3 [K05190]
  GABRR2 (104051860): gamma-aminobutyric acid receptor subunit rho-2 [K05190]
  104042409: gamma-aminobutyric acid receptor subunit beta-4 [K05192]
  LYPD6 (104047237): ly6/PLAUR domain-containing protein 6 [K25367]
  LYPD6B (104043981): ly6/PLAUR domain-containing protein 6B [K25368]
  CHRNA1 (104044937): acetylcholine receptor subunit alpha [K04803]
  CHRNA3 (104040308): neuronal acetylcholine receptor subunit alpha-3 [K04805]
  CHRNA4 (104049097): neuronal acetylcholine receptor subunit alpha-4 [K04806]
  CHRNA5 (104039893): neuronal acetylcholine receptor subunit alpha-5 [K04807]
  CHRNA6 (104051231): neuronal acetylcholine receptor subunit alpha-6 [K04808]
  104048075: neuronal acetylcholine receptor subunit alpha-7-like [K04809]
  CHRFAM7A (104050444): neuronal acetylcholine receptor subunit alpha-7 [K04809]
  CHRNA9 (104044770): neuronal acetylcholine receptor subunit alpha-9 isoform X1 [K04810]
  CHRNB3 (104051232): neuronal acetylcholine receptor subunit beta-3 [K04814]
  CHRNB4 (104051266): neuronal acetylcholine receptor subunit beta-4 [K04815]
  CHRNG (104044846): LOW QUALITY PROTEIN: acetylcholine receptor subunit gamma-like [K04818]
  P2RX1 (104052895): P2X purinoceptor 1 [K05215]
  P2RX4 (104052836): LOW QUALITY PROTEIN: P2X purinoceptor 4 [K05218]
  P2RX5 (104052396): P2X purinoceptor 5-like [K05219]
  GRIA1 (104043751): glutamate receptor 1 isoform X1 [K05197]
  GRIA2 (104047534): glutamate receptor 2 [K05198]
  GRIA3 (104044309): glutamate receptor 3 [K05199]
  GRIA4 (104045768): glutamate receptor 4 [K05200]
  GRIK1 (104044548): glutamate receptor ionotropic, kainate 1 [K05201]
  GRIK4 (104043836): glutamate receptor ionotropic, kainate 4 [K05204]
  GLRA1 (104043320): glycine receptor subunit alpha-1 isoform X1 [K05193]
  GLRA2 (104042483): glycine receptor subunit alpha-2 [K05194]
  GLRA3 (104050516): glycine receptor subunit alpha-3 [K05195]
  GLRB (104044647): glycine receptor subunit beta isoform X1 [K05196]
  TRPV1 (104043830): transient receptor potential cation channel subfamily V member 1 [K05222]
  TSPO (104042734): translocator protein [K05770]
  APOBEC2 (104044579): translocator protein-like [K05770, K28974]
  104041953: glucocorticoid receptor-like [K05771]
  GH1 (104046311): somatotropin [K05438]
  GHR (104042390): growth hormone receptor [K05080]
  THRB (104047199): thyroid hormone receptor beta isoform X1 [K08362]
  LEPR (104053897): LOW QUALITY PROTEIN: leptin receptor [K05062]
  PRL (104042007): prolactin [K05439]
  PRLR (104040662): prolactin receptor [K05081]
  104043862: prolactin receptor-like [K05081]
  PGRMC2 (104041968): membrane-associated progesterone receptor component 2 [K17278]
  TMEM97 (104040755): LOW QUALITY PROTEIN: transmembrane protein 97 [K26171]
